# Protein biosynthesis > ribosome biogenesis > large ribosomal subunit (LSU) > LSU proteome > component eL18

Organism: Zea mays
Source: MapMan bin assignment (MapMan store resource 537)

Genes assigned to this bin (3):
- LOC100192878 (60S ribosomal protein L18-3)
- LOC100194344 (60S ribosomal protein L18-like)
- LOC103635488 (60S ribosomal protein L18-3)

Identifier: 17.1.2.1.19
Parent bin: Protein biosynthesis > ribosome biogenesis > large ribosomal subunit (LSU) > LSU proteome
